A KEGG organism pathway
Organism: Fusobacterium polymorphum (Prokaryotes > Bacteria > Fusobacteriota > Fusobacterium)
Derived from the reference map by orthology, which does not show that the pathway is active here.

[Reaction sequence 1 (genes listed for only part of it)]
(1) D-Glucose 1-phosphate => dTDP-glucose. Reaction R02328. No gene is listed for this step.
(2) dTDP-glucose => dTDP-4-oxo-6-deoxy-D-glucose. dTDP-glucose <=> dTDP-4-oxo-6-deoxy-D-glucose + H2O (R06513, EC 4.2.1.46). Catalysed by dTDP-glucose 4,6-dehydratase: rffG_2 (ERS445057_00390), ERS445057_00889.
(3) dTDP-4-oxo-6-deoxy-D-glucose <=> dTDP-4-dehydro-beta-L-rhamnose (R06514, EC 5.1.3.13). Catalysed by dTDP-4-dehydrorhamnose 3,5-epimerase: rfbC (ERS445057_00364).
(4) dTDP-4-dehydro-beta-L-rhamnose => dTDP-L-rhamnose. dTDP-L-rhamnose + NADP+ <=> dTDP-4-dehydro-beta-L-rhamnose + NADPH + H+ (R02777, EC 1.1.1.133). Catalysed by dTDP-4-dehydrorhamnose reductase: rmlD (ERS445057_00365).

Name of this pathway: Polyketide sugar unit biosynthesis - Fusobacterium polymorphum
KEGG pathway fpol00523
Class: Metabolism > Metabolism of terpenoids and polyketides
